L-proline biosynthesis in Lupinus angustifolius

Class: Amino-acid biosynthesis. Proteins placed by automatic annotation (unreviewed entries).

Sub-pathway: L-glutamate 5-semialdehyde from L-glutamate
Step 2 of 2: glutamate-5-semialdehyde dehydrogenase (EC 1.2.1.41); glutamate 5-kinase (EC 2.7.2.11). Genes: TanjilG_12745 (A0A1J7GDX7), TanjilG_14196 (A0A1J7HGZ9), TanjilG_14445 (A0A1J7I3V9), TanjilG_23833 (A0A4P1QV64), TanjilG_10390 (A0A4P1R4C3), TanjilG_25340 (A0A4P1RVT3)
  L-glutamate 5-semialdehyde + phosphate + NADP(+) = L-glutamyl 5-phosphate + NADPH + H(+) [RHEA:19541]
  L-glutamate + ATP = L-glutamyl 5-phosphate + ADP [RHEA:14877]

Sub-pathway: L-glutamate 5-semialdehyde from L-ornithine
Step 1 of 1: ornithine aminotransferase (EC 2.6.1.13). Genes: TanjilG_01469 (A0A4P1QVZ2)
  a 2-oxocarboxylate + L-ornithine = L-glutamate 5-semialdehyde + an L-alpha-amino acid [RHEA:13877]

Sub-pathway: L-proline from L-glutamate 5-semialdehyde
Step 1 of 1: pyrroline-5-carboxylate reductase (EC 1.5.1.2). Genes: TanjilG_11818 (A0A4P1R6H6)
  L-proline + NAD(+) = (S)-1-pyrroline-5-carboxylate + NADH + 2 H(+) [RHEA:14105]
  L-proline + NADP(+) = (S)-1-pyrroline-5-carboxylate + NADPH + 2 H(+) [RHEA:14109]
